Organism: Klenkia soli. Proteins placed by automatic annotation (unreviewed entries).

Sub-pathway: CoA from (R)-pantothenate
Step 1 of 5: pantothenate kinase (EC 2.7.1.33). Genes: coaA (SAMN05660199_01264, A0A1H0GK50), coaX (SAMN05660199_02869, A0A1H0NJ14)
  (R)-pantothenate + ATP = (R)-4'-phosphopantothenate + ADP + H(+) [RHEA:16373]
Step 3 of 5: phosphopantothenoylcysteine decarboxylase (EC 4.1.1.36); phosphopantothenate--cysteine ligase (CTP) (EC 6.3.2.5). Genes: coaBC (SAMN05660199_02402, A0A1H0LSR7)
  N-[(R)-4-phosphopantothenoyl]-L-cysteine + H(+) = (R)-4'-phosphopantetheine + CO2 [RHEA:16793]
  (R)-4'-phosphopantothenate + L-cysteine + CTP = N-[(R)-4-phosphopantothenoyl]-L-cysteine + CMP + diphosphate + H(+) [RHEA:19397]
Step 4 of 5: pantetheine-phosphate adenylyltransferase (EC 2.7.7.3). Genes: coaD (SAMN05660199_01638, A0A1H0I1I7)
  (R)-4'-phosphopantetheine + ATP + H(+) = 3'-dephospho-CoA + diphosphate [RHEA:19801]
Step 5 of 5: dephospho-CoA kinase (EC 2.7.1.24). Genes: coaE (SAMN05660199_02465, A0A1H0LYS5)
  3'-dephospho-CoA + ATP = ADP + CoA + H(+) [RHEA:18245]

Pathway: coenzyme A biosynthesis (cofactor biosynthesis) in Klenkia soli.
